Organism: Vaccinium macrocarpon
Source: MapMan bin assignment (PLAZA 5.0)

Genes assigned to this bin (1):
- vmacro01431

MapMan bin: RNA biosynthesis > RNA polymerase III-dependent transcription > regulatory protein (MAF1)
Identifier: 15.4.7
Parent bin: RNA biosynthesis > RNA polymerase III-dependent transcription
